L-methionine biosynthesis via salvage pathway in Burkholderia latens

Class: Amino-acid biosynthesis. Proteins placed by automatic annotation (unreviewed entries).

Other members. Genes: F7R21_09685 (A0A6H9SX44)
